# Viral life cycle - HIV-1 - Puccinia triticina (wheat leaf rust)
KEGG pathway ptrc03250
Organism: Puccinia triticina (wheat leaf rust) (Eukaryotes > Fungi > Basidiomycetes > Pucciniomycetes)
Derived from the reference map by orthology, which does not show that the pathway is active here.
Class: Genetic Information Processing > Information processing in viruses

## Interactions and regulation (reference wiring, genes placed by orthology)
  Key: -> activation, -| inhibition, => induced expression, =| repressed expression, --- binding, -+- dissociation, ..> indirect effect, -/- lost interaction, ... state change.
  PtA15_5A280 [RAN] --- PtA15_8A667 [XPO1]

## Genes
  PtA15_4A509: uncharacterized protein [K09578; EC 5.2.1.8]
  PtA15_1A310: uncharacterized protein [K15436]
  PtA15_5A273: uncharacterized protein [K14754]
  PtA15_3A404: uncharacterized protein [K06062; EC 2.3.1.48]
  PtA15_2A276: uncharacterized protein [K15171]
  PtA15_4A563: uncharacterized protein [K15172]
  PtA15_8A667: uncharacterized protein [K14290]
  PtA15_5A280: uncharacterized protein [K07936]
  PtA15_7A532: uncharacterized protein [K12182]
  PtA15_3A586: uncharacterized protein [K12195]
  PtA15_18A453: uncharacterized protein [K12194]
  PtA15_18A435: uncharacterized protein [K12200]
  PtA15_5A598: uncharacterized protein [K12196]
  PtA15_5A647: uncharacterized protein [K12196]
